Nitrate reduction (assimilation) in Amycolatopsis bartoniae

Class: Nitrogen metabolism. Proteins placed by automatic annotation (unreviewed entries).

Member: assimilatory sulfite reductase (ferredoxin) (EC 1.8.7.1). Genes: nasB (GCM10017566_59460, A0A8H9MEY4)
  hydrogen sulfide + 6 oxidized [2Fe-2S]-[ferredoxin] + 3 H2O = sulfite + 6 reduced [2Fe-2S]-[ferredoxin] + 7 H(+) [RHEA:23132]
